# Folate transport and metabolism - Candidatus Phytoplasma sacchari
KEGG pathway psah04981
Organism: Candidatus Phytoplasma sacchari (Prokaryotes > Bacteria > Mycoplasmatota > Phytoplasma)
Projected from a reference pathway through KEGG orthologs, so not all of it need apply to this organism.
Only part of this genome's gene assignments is listed here.
Class: Organismal Systems > Digestive system

Genes:
  O7R10_00260: serine hydroxymethyltransferase [K00600; EC 2.1.2.1]
